# Two-component system - Guptibacillus hwajinpoensis
KEGG pathway phj02020
Organism: Guptibacillus hwajinpoensis (Prokaryotes > Bacteria > Bacilli > Guptibacillus)
Genes are placed on KEGG's reference pathway by orthology. The organism may not use every step.
Class: Environmental Information Processing > Signal transduction

## Interactions and regulation (reference wiring, genes placed by orthology)
Key: -> activation, -| inhibition, => induced expression, =| repressed expression, --- binding, -+- dissociation, ..> indirect effect, -/- lost interaction, ... state change.
Orthophosphate is linked to LC071_05525 [phoR] (relation type not given)
LC071_14900 [cssS] -> LC071_14895 [cssR] (phosphorylation)
Oxygen is linked to LC071_02800 [resE] (relation type not given)
LC071_02800 [resE] -> LC071_02805 [resD] (phosphorylation)
walK -> yycF/LC071_07650 [vicR] (phosphorylation)

## Genes
LC071_05525: ATP-binding protein [K07636; EC 2.7.13.3]
LC071_17485: alkaline phosphatase [K01077; EC 3.1.3.1]
LC071_03990: PstS family phosphate ABC transporter substrate-binding protein [K02040]
LC071_14900: HAMP domain-containing sensor histidine kinase [K07650; EC 2.7.13.3]
LC071_14895: response regulator transcription factor [K07770]
LC071_10965: flagellin [K02406]
LC071_10760: FliA/WhiG family RNA polymerase sigma factor [K02405]
motA (LC071_10935): flagellar motor stator protein MotA [K02556]
LC071_09015: tripartite tricarboxylate transporter permease [K07793]
LC071_09010: tripartite tricarboxylate transporter TctB family protein [K07794]
LC071_09005: tripartite tricarboxylate transporter substrate binding protein [K07795]
LC071_02800: ATP-binding protein [K07651; EC 2.7.13.3]
LC071_02805: response regulator transcription factor [K07775]
LC071_21290: heme
walK (LC071_11675): cell wall metabolism sensor histidine kinase WalK [K07652; EC 2.7.13.3]
LC071_07650: response regulator transcription factor [K07668]
yycF (LC071_11680): response regulator YycF [K07668]
mprF (LC071_19115): bifunctional lysylphosphatidylglycerol flippase/synthetase MprF [K14205; EC 2.3.2.3]
LC071_22485: M15 family metallopeptidase [K07260; EC 3.4.17.14]
LC071_17680: response regulator transcription factor [K18941]
LC071_19020: PAS domain S-box protein [K02491; EC 2.7.13.3]
LC071_15065: ATP-binding protein [K07697; EC 2.7.13.3]
LC071_17235: ATP-binding protein [K07697; EC 2.7.13.3]
LC071_00385: kinase-associated lipoprotein
LC071_02230: ATP-binding protein [K07698; EC 2.7.13.3]
